One carbon pool by folate - Blautia wexlerae
KEGG pathway bwx00670
Organism: Blautia wexlerae (Prokaryotes > Bacteria > Clostridia > Blautia)
Projected from a reference pathway through KEGG orthologs, so not all of it need apply to this organism.
Class: Metabolism > Metabolism of cofactors and vitamins

C1-unit interconversion, prokaryotes (module M00140, complete in this genome)
(1) Tetrahydrofolate <=> 5,10-Methylenetetrahydrofolate. 5,10-Methylenetetrahydrofolate + Glycine + H2O <=> Tetrahydrofolate + L-Serine (R00945, EC 2.1.2.1). Catalysed by glycine hydroxymethyltransferase: NQ550_05080.
(2) 5,10-Methylenetetrahydrofolate <=> 5,10-Methenyltetrahydrofolate. 5,10-Methylenetetrahydrofolate + NADP+ <=> 5,10-Methenyltetrahydrofolate + NADPH (R01220, EC 1.5.1.5). Catalysed by methylenetetrahydrofolate dehydrogenase (NADP+) / methenyltetrahydrofolate cyclohydrolase: NQ550_13475.
(3) 5,10-Methenyltetrahydrofolate <=> 10-Formyltetrahydrofolate. 5,10-Methenyltetrahydrofolate + H2O <=> 10-Formyltetrahydrofolate + H+ (R01655, EC 3.5.4.9). Catalysed by methylenetetrahydrofolate dehydrogenase (NADP+) / methenyltetrahydrofolate cyclohydrolase: NQ550_13475; methenyltetrahydrofolate cyclohydrolase: NQ550_13480.
(4) 10-Formyltetrahydrofolate <=> Tetrahydrofolate. Tetrahydrofolate + Formate + ATP <=> ADP + Orthophosphate + 10-Formyltetrahydrofolate (R00943, EC 6.3.4.3). Catalysed by formate--tetrahydrofolate ligase: NQ550_02045.

Further reactions
- 5,10-Methylenetetrahydrofolate <=> Dihydrofolate. dUMP + 5,10-Methylenetetrahydrofolate <=> Dihydrofolate + dTMP (R02101, EC 2.1.1.45). Catalysed by thymidylate synthase: thyA (NQ550_04900).
- Dihydrofolate <=> Tetrahydrofolate. Tetrahydrofolate + NAD+ <=> Dihydrofolate + NADH + H+ (R00936, EC 1.5.1.3). Catalysed by dihydrofolate reductase: NQ550_04905.
- Dihydrofolate <=> Tetrahydrofolate. Tetrahydrofolate + NADP+ <=> Dihydrofolate + NADPH + H+ (R00939, EC 1.5.1.3). Catalysed by dihydrofolate reductase: NQ550_04905.
- 5,10-Methylenetetrahydrofolate => 5-Methyltetrahydrofolate. 5-Methyltetrahydrofolate + NAD+ <=> 5,10-Methylenetetrahydrofolate + NADH + H+ (R07168, EC 1.5.1.54). Catalysed by methylenetetrahydrofolate reductase (NADH): NQ550_17470.
- 5,10-Methenyltetrahydrofolate => Tetrahydrofolate. 5'-Phosphoribosylglycinamide + 5,10-Methenyltetrahydrofolate + H2O <=> 5'-Phosphoribosyl-N-formylglycinamide + Tetrahydrofolate (R04326, EC 2.1.2.2). Catalysed by phosphoribosylglycinamide formyltransferase 1: purN (NQ550_05985).
- 10-Formyltetrahydrofolate <=> Tetrahydrofolate. 10-Formyltetrahydrofolate + 5'-Phosphoribosylglycinamide <=> Tetrahydrofolate + 5'-Phosphoribosyl-N-formylglycinamide (R04325, EC 2.1.2.2). Catalysed by phosphoribosylglycinamide formyltransferase 1: purN.
- 10-Formyltetrahydrofolate <=> Tetrahydrofolate. 10-Formyltetrahydrofolate + 1-(5'-Phosphoribosyl)-5-amino-4-imidazolecarboxamide <=> Tetrahydrofolate + 1-(5'-Phosphoribosyl)-5-formamido-4-imidazolecarboxamide (R04560, EC 2.1.2.3). Catalysed by phosphoribosylaminoimidazolecarboxamide formyltransferase / IMP cyclohydrolase: NQ550_05005.
- Folate => Tetrahydrofolate. Tetrahydrofolate + 2 NAD+ <=> Folate + 2 NADH + 2 H+ (R00937, EC 1.5.1.3). Catalysed by dihydrofolate reductase: NQ550_04905.
- Folate => Tetrahydrofolate. Tetrahydrofolate + 2 NADP+ <=> Folate + 2 NADPH + 2 H+ (R00940, EC 1.5.1.3). Catalysed by dihydrofolate reductase: NQ550_04905.
- Folate <=> Dihydrofolate. Dihydrofolate + NAD+ <=> Folate + NADH + H+ (R02235, EC 1.5.1.3). Catalysed by dihydrofolate reductase: NQ550_04905.
- Folate <=> Dihydrofolate. Dihydrofolate + NADP+ <=> Folate + NADPH + H+ (R02236, EC 1.5.1.3). Catalysed by dihydrofolate reductase: NQ550_04905.

Other genes on the map
- NQ550_17475: methylenetetrahydrofolate reductase C-terminal domain-containing protein [K25007]
- rsxC (NQ550_17480): electron transport complex subunit RsxC [K25008; EC 7.-.-.-]

Modules complete in this genome
- C1-unit interconversion, prokaryotes (M00140)
